Chorismate biosynthesis in Aquilegia coerulea

Class: Metabolic intermediate biosynthesis. Proteins placed by automatic annotation (unreviewed entries).

Sub-pathway: chorismate from D-erythrose 4-phosphate and phosphoenolpyruvate
Step 1 of 7: 3-deoxy-7-phosphoheptulonate synthase (EC 2.5.1.54). Genes: AQUCO_10100004v1 (A0A2G5C3X8), AQUCO_10100008v1 (A0A2G5C3Y4), AQUCO_02300019v1 (A0A2G5DBQ3), AQUCO_01000153v1 (A0A2G5E8H0)
  D-erythrose 4-phosphate + phosphoenolpyruvate + H2O = 7-phospho-2-dehydro-3-deoxy-D-arabino-heptonate + phosphate [RHEA:14717]
Step 5 of 7: shikimate kinase (EC 2.7.1.71). Genes: AQUCO_01400482v1 (A0A2G5DWL7), AQUCO_01000150v1 (A0A2G5E8J7)
  shikimate + ATP = 3-phosphoshikimate + ADP + H(+) [RHEA:13121]
Step 6 of 7: 3-phosphoshikimate 1-carboxyvinyltransferase (EC 2.5.1.19). Genes: AQUCO_01300642v1 (A0A2G5E2N7)
  3-phosphoshikimate + phosphoenolpyruvate = 5-O-(1-carboxyvinyl)-3-phosphoshikimate + phosphate [RHEA:21256]
Step 7 of 7: chorismate synthase (EC 4.2.3.5). Genes: AQUCO_03000177v1 (A0A2G5D1K6)
  5-O-(1-carboxyvinyl)-3-phosphoshikimate = chorismate + phosphate [RHEA:21020]

Not placed at a step:
Other members. Genes: AQUCO_01700293v1 (A0A2G5DM49), AQUCO_00300901v1 (A0A2G5F0Y8), AQUCO_00300904v1 (A0A2G5F137)
